EMBL GEMs Carboxydothermus hydrogenoformans Z 2901: Sulfur metabolism
Organism: Carboxydothermus hydrogenoformans Z 2901
3 reactions and 2 genes.
The model file names no subsystems; reactions are grouped by the subsystem or pathway that their identifiers have in BiGG, VMH, KEGG or MetaCyc, so a group may be only a fragment of its pathway.

- 3 Menaquinol 8 [cytosol] + 2 H+ [periplasm] + Sulfite [periplasm] => 3 Menaquinone 8 [cytosol] + 3 H2O [periplasm] + Hydrogen sulfide [periplasm]. Sulfite reductase (menaquinol) periplasmic, encoded by WP_011343190.1 and WP_041537601.1.
- 8 H+ + Sulfite + 6 Periplasmic cytochromes c type - reduced => 3 H2O + Hydrogen sulfide + 6 Periplasmic cytochromes c type oxidized in the periplasm. Sulfite reductase (cytochrome) periplasmic, encoded by WP_041537601.1.
- 2 Reduced glutathione + Thiosulfate <=> Oxidized glutathione + Hydrogen sulfide + Sulfite in the cytosol. Thiosulfate Reductase (EC 2.8.1.3), no gene assigned.